NAD Metabolism in Italian clover phyllody phytoplasma str MA1
Subsystem of EMBL GEMs Italian clover phyllody phytoplasma str MA1, a genome-scale metabolic model of Italian clover phyllody phytoplasma str MA1. It holds 5 reactions and 1 gene.
The model file names no subsystems; reactions are grouped by the subsystem or pathway that their identifiers have in BiGG, VMH, KEGG or MetaCyc, so a group may be only a fragment of its pathway.

1. Nicotinate-mononucleotide adenylyltransferase (NADS2), EC 6.3.5.1
   ATP + Deamino-NAD+ + L-Glutamine + H2O -> AMP + L-Glutamate + H+ + NAD+ + Diphosphate  (cytosol)
   Genes: WP_017192968.1

2. Purine nucleoside phosphorylase (PNP), EC 2.4.2.1
   Phosphate + N Ribosylnicotinamide C11H15N2O5 <-> H+ + Nicotinamide + Alpha-D-Ribose 1-phosphate  (cytosol)

3. NMN synthetase (NMNS), EC 2.4.2.12
   H+ + Nicotinamide + 5-Phospho-alpha-D-ribose 1-diphosphate -> NMN + Diphosphate  (cytosol)

4. Nucleotide phosphatase (NP1), EC 2.4.2.1
   H+ + Nicotinate + Alpha-D-Ribose 1-phosphate -> Phosphate + Nicotinate D-ribonucleoside  (cytosol)

5. Nicotinate D-ribonucleotide synthase (ATP) (NICRNS), EC 2.7.1.173
   ATP + Nicotinate D-ribonucleoside -> ADP + H+ + Nicotinate D-ribonucleotide  (cytosol)